EMBL GEMs Paenibacillus taiwanensis DSM 18679: Histidine metabolism
Organism: Paenibacillus taiwanensis DSM 18679
12 reactions and 14 genes.
The model file names no subsystems; reactions are grouped by the subsystem or pathway that their identifiers have in BiGG, VMH, KEGG or MetaCyc, so a group may be only a fragment of its pathway.

- H2O + N-Formyl-L-glutamate => Formate + L-Glutamate + 2 H+ in the cytosol. N-Formyl-L-glutamate amidohydrolase (EC 3.5.1.68), no gene assigned.
- L-Glutamate + 3-(Imidazol-4-yl)-2-oxopropyl phosphate => 2-Oxoglutarate + L-Histidinol phosphate in the cytosol. Histidinol-phosphate transaminase (EC 2.6.1.9), encoded by WP_028545677.1.
- H2O + L-Histidinol phosphate => L-Histidinol + Phosphate in the cytosol. Histidinol-phosphatase (EC 3.1.3.15), encoded by WP_028544620.1 or WP_028546942.1.
- H2O + L-Histidinol + 2 NAD+ => 3 H+ + L-Histidine + 2 NADH in the cytosol. Histidinol dehydrogenase (EC 1.1.1.23), encoded by WP_028547077.1.
- L-Histidine => Ammonium + Urocanate in the cytosol. Histidase r (EC 4.3.1.3), encoded by WP_028545381.1.
- H2O + Urocanate => 4-Imidazolone-5-propanoate in the cytosol. Urocanase (EC 4.2.1.49), encoded by WP_028545382.1.
- H2O + 4-Imidazolone-5-propanoate => H+ + N-Formimidoyl-L-glutamate in the cytosol. Imidazolonepropionase (EC 3.5.2.7), encoded by WP_028545383.1.
- 1-(5-Phosphoribosyl)-5-[(5-phosphoribosylamino)methylideneamino]imidazole-4-carboxamide <=> 5-[(5-phospho-1-deoxyribulos-1-ylamino)methylideneamino]-1-(5-phosphoribosyl)imidazole-4-carboxamide in the cytosol. 1-(5-phosphoribosyl)-5-[(5-phosphoribosylamino)methylideneamino)imidazole-4-carboxamide isomerase (EC 5.3.1.16), encoded by WP_028547080.1.
- L-Glutamine + 5-[(5-phospho-1-deoxyribulos-1-ylamino)methylideneamino]-1-(5-phosphoribosyl)imidazole-4-carboxamide => 5-Amino-1-(5-Phospho-D-ribosyl)imidazole-4-carboxamide + D-erythro-1-(Imidazol-4-yl)glycerol 3-phosphate + L-Glutamate + H+ in the cytosol. Imidazole-glycerol-3-phosphate synthase (EC 4.1.3.-), encoded by WP_028547079.1 or WP_028547081.1 or (WP_028547079.1 and WP_028547081.1).
- ATP + Alpha-D-Ribose 5-phosphate <=> AMP + H+ + 5-Phospho-alpha-D-ribose 1-diphosphate in the cytosol. Phosphoribosylpyrophosphate synthetase (EC 2.7.6.1), encoded by WP_028543450.1 or WP_028547083.1.
- ATP + 5-Phospho-alpha-D-ribose 1-diphosphate => Diphosphate + 1-(5-Phosphoribosyl)-ATP in the cytosol. ATP phosphoribosyltransferase (EC 2.4.2.17), encoded by WP_028547076.1.
- H2O + 1-(5-Phosphoribosyl)-ATP => H+ + Diphosphate + 1-(5-Phosphoribosyl)-AMP in the cytosol. Phosphoribosyl-ATP pyrophosphatase (EC 3.6.1.31), encoded by WP_028547082.1.

Genes: WP_028547076.1, WP_028545381.1, WP_028547077.1, WP_028544620.1, WP_028546942.1, WP_028545677.1, WP_028547079.1, WP_028547081.1, WP_028545383.1, WP_028547082.1, WP_028547080.1, WP_028543450.1, WP_028547083.1, WP_028545382.1